Organism: Phreatobacter oligotrophus. Proteins placed by automatic annotation (unreviewed entries).

Sub-pathway: IMP from hypoxanthine
Step 1 of 1: hypoxanthine phosphoribosyltransferase (EC 2.4.2.8). Genes: C8P69_103200 (A0A2T4ZEH6)
  IMP + diphosphate = hypoxanthine + 5-phospho-alpha-D-ribose 1-diphosphate [RHEA:17973]
  GMP + diphosphate = guanine + 5-phospho-alpha-D-ribose 1-diphosphate [RHEA:25424]

Pathway: IMP biosynthesis via salvage pathway (purine metabolism) in Phreatobacter oligotrophus.
